Target: A6HJ92
Organism: Rattus norvegicus (translated from human by orthology)
Identifier: A6HJ92

Regulation collected from pathway and interaction resources:
1. Ccl28 activates A6HJ92 [CellCall, CellChatDB, CellPhoneDB, CellTalkDB, EMBRACE, Fantom5, Guide2Pharma, HPMR, HPRD, ICELLNET, KEGG, Ramilowski2015, Wang, connectomeDB2020, iTALK, scConnect; PMID 10781587, 10975800, 22633458, 11]
2. A6HHD5 activates A6HJ92 [CellCall, CellTalkDB, Cellinker, EMBRACE, Fantom5, HINT, HPRD, KEGG, Ramilowski2015, Wang, connectomeDB2020, iTALK; PMID 10706668, 9364936, 107]
3. Ccl11 (Eotaxin) activates A6HJ92 [CellCall, CellTalkDB, Cellinker, EMBRACE, Fantom5, HINT, HPRD, KEGG, Ramilowski2015, Wang, connectomeDB2020, iTALK; PMID 10706668, 9364936, 107]
4. Ccl7 (C-C motif chemokine 7) activates A6HJ92 [CellCall, CellTalkDB, Cellinker, EMBRACE, Fantom5, HINT, HPRD, KEGG, Ramilowski2015, Wang, connectomeDB2020, iTALK; PMID 10706668, 9364936, 107]
5. A0A8I5ZU27 activates A6HJ92 [CellCall, KEGG, Wang, connectomeDB2020; PMID 10706668]
6. A6IIY6 activates A6HJ92 [CellCall, CellTalkDB, Cellinker, Fantom5, HPRD, InnateDB, KEGG, Ramilowski2015, Wang, connectomeDB2020, iTALK; PMID 10706668]
7. A6K673 activates A6HJ92 [CellCall, CellTalkDB, Cellinker, Fantom5, HPRD, Ramilowski2015, Wang, connectomeDB2020, iTALK; PMID 10706668]
8. Ccl25 activates A6HJ92 [CellCall, CellTalkDB, Cellinker, EMBRACE, Fantom5, HPRD, KEGG, Ramilowski2015, Wang, connectomeDB2020, iTALK; PMID 10706668]
9. Signalling regulators without a cited paper, each activates A6HJ92: A1EC83, A6HHI8, A6IDF5, A6IWH5, A6JY46, A6KKD5, A6KKE7, Anxa1, B5DEM2, Ccl20, Ccl24, Ccl3, Ccl6, Cxcl10, Cxcl16, F7F001, Grk2, Grk3, Grk4, Grk5, Grk6, Pf4 [Wang]; A6HNS0, A6JPQ7, Asrgl1 [KEGG, Kirouac2010]; Ccl1 [KEGG, Wang]; Cxcl12 [CellCall, Wang]; Scyl1 [KEGG]
10. Foxp3 regulates transcription of A6HJ92 [HTRIdb; PMID 20554955]
11. Binding partners, no direction known: A0A8I5ZLV3 [HPRD, SPIKE; PMID 14667819, 16713569]; Fyn [DOMINO, SPIKE; PMID 17474147]; Nck1 [DOMINO, SPIKE; PMID 17474147]; S100a10 [IntAct, Lit-BM-17; PMID 26941067]